A KEGG organism pathway
Organism: Aminipila butyrica (Prokaryotes > Bacteria > Clostridia > Aminipila)
The steps and any description are KEGG's general ones. This genome's genes are matched to them by orthology.

[Reactions]
* D-Glucose 1-phosphate <=> D-Glucose 6-phosphate (R08639, EC 5.4.2.2). Catalysed by phosphoglucomutase: Ami103574_01860.
* D-Glucose 6-phosphate <=> D-Fructose 6-phosphate (R00771, EC 5.3.1.9). Catalysed by glucose-6-phosphate isomerase: Ami103574_02140, Ami103574_07195.

Name of this pathway: Starch and sucrose metabolism - Aminipila butyrica
KEGG pathway abut00500
Class: Metabolism > Carbohydrate metabolism
